A KEGG organism pathway
Organism: Pseudomonas tolaasii (Prokaryotes > Bacteria > other Gammaproteobacteria > Pseudomonas)
The steps and any description are KEGG's general ones. This genome's genes are matched to them by orthology.
Only part of this genome's gene assignments is listed here.

## Reactions
Chloroacetaldehyde => Chloroacetic acid. Chloroacetaldehyde + NAD+ + H2O <=> Chloroacetic acid + NADH + H+ (R05286, EC 1.2.1.3). Catalysed by aldehyde dehydrogenase (NAD+): I7845_09515, I7845_13575.
Chloroacetic acid => Glycolate. Chloroacetic acid + H2O <=> Glycolate + Hydrochloric acid (R05287, EC 3.8.1.2). Catalysed by 2-haloacid dehalogenase: I7845_07955, I7845_15145.
trans-3-Chloro-2-propene-1-ol => trans-3-Chloroallyl aldehyde. trans-3-Chloro-2-propene-1-ol + NAD+ <=> trans-3-Chloroallyl aldehyde + NADH + H+ (R05233, EC 1.1.1.1). Catalysed by S-(hydroxymethyl)glutathione dehydrogenase / alcohol dehydrogenase: I7845_06435; alcohol dehydrogenase: yiaY (I7845_06990).
trans-3-Chloroallyl aldehyde => trans-3-Chloroacrylic acid. trans-3-Chloroallyl aldehyde + H2O <=> trans-3-Chloroacrylic acid + 2 H+ (R05237, EC 1.2.1.3). Catalysed by aldehyde dehydrogenase (NAD+): I7845_09515, I7845_13575.
cis-3-Chloro-2-propene-1-ol => cis-3-Chloroallyl aldehyde. cis-3-Chloro-2-propene-1-ol + NAD+ <=> cis-3-Chloroallyl aldehyde + NADH + H+ (R05234, EC 1.1.1.1). Catalysed by S-(hydroxymethyl)glutathione dehydrogenase / alcohol dehydrogenase: I7845_06435; alcohol dehydrogenase: yiaY.
cis-3-Chloroallyl aldehyde => cis-3-Chloroacrylic acid. cis-3-Chloroallyl aldehyde + H2O <=> cis-3-Chloroacrylic acid + 2 H+ (R05238, EC 1.2.1.3). Catalysed by aldehyde dehydrogenase (NAD+): I7845_09515, I7845_13575.

The pathway described above: Chloroalkane and chloroalkene degradation - Pseudomonas tolaasii
KEGG pathway ptol00625
Class: Metabolism > Xenobiotics biodegradation and metabolism
